One subsystem of EMBL GEMs Stanieria cyanosphaera PCC 7437, a genome-scale metabolic model of Stanieria cyanosphaera PCC 7437: 5 reactions.
The model file names no subsystems; reactions are grouped by the subsystem or pathway that their identifiers have in BiGG, VMH, KEGG or MetaCyc, so a group may be only a fragment of its pathway.

- ATP + 9 CoA + 7 FAD + 8 H2O + 8 NAD+ + Octadecenoate (n-C18:1) => 9 Acetyl-CoA + AMP + 7 FADH2 + 8 H+ + 8 NADH + Diphosphate in the cytosol. FAO10, no gene assigned.
- H2O + Phosphatidylethanolamine (dihexadecanoyl, n-C16:0) => 2-Acyl-sn-glycero-3-phosphoethanolamine (n-C16:0) + H+ + Hexadecanoate (n-C16:0) in the cytosol. PLIPA1E160 (EC 3.1.1.32), no gene assigned.
- ATP + 8 CoA + 7 FAD + 7 H2O + Hexadecanoate (n-C16:0) + 7 NAD+ => 8 Acetyl-CoA + AMP + 7 FADH2 + 7 H+ + 7 NADH + Diphosphate in the cytosol. Fatty acid oxidation (n-C16:0), no gene assigned.
- H2O + Phosphatidylethanolamine (dioctadecanoyl, n-C18:0) => 2-Acyl-sn-glycero-3-phosphoethanolamine (n-C18:0) + H+ + Octadecanoate (n-C18:0) in the cytosol. PLIPA1E180 (EC 3.1.1.32), no gene assigned.
- ATP + 9 CoA + 8 FAD + 8 H2O + 8 NAD+ + Octadecanoate (n-C18:0) => 9 Acetyl-CoA + AMP + 8 FADH2 + 8 H+ + 8 NADH + Diphosphate in the cytosol. Fatty acid oxidation (octadecanoate), no gene assigned.

Subsystem: Fatty Acid Metabolism